Organism: Bordetella genomosp. 8. Proteins placed by automatic annotation (unreviewed entries).

Member: phosphatidylglycerol--prolipoprotein diacylglyceryl transferase (EC 2.5.1.145). Genes: lgt (CAL12_22540, A0A1W6YQE9)
  L-cysteinyl-[prolipoprotein] + a 1,2-diacyl-sn-glycero-3-phospho-(1'-sn-glycerol) = an S-1,2-diacyl-sn-glyceryl-L-cysteinyl-[prolipoprotein] + sn-glycerol 1-phosphate + H(+) [RHEA:56712]

Pathway: lipoprotein biosynthesis (diacylglyceryl transfer) (protein modification) in Bordetella genomosp. 8.
